EMBL GEMs Ensifer aridi TW10: Sulfur metabolism
Organism: Ensifer aridi TW10
4 reactions and 2 genes.
The model file names no subsystems; reactions are grouped by the subsystem or pathway that their identifiers have in BiGG, VMH, KEGG or MetaCyc, so a group may be only a fragment of its pathway.

1. Adenosine 5'-phosphosulfate reductase;, EC 1.8.4.10
   Adenosine 5'-phosphosulfate + Reduced thioredoxin → AMP + 2 H+ + Sulfite + Oxidized thioredoxin  (cytosol)
   Genes: WP_026612826.1

2. FMNH2 dependent monooxygenase
   Reduced FMN + O2 + Taurine → Aminoacetaldehyde + FMN + H+ + H2O + Sulfite  (cytosol)

3. Aminoacetaldehyde oxidation
   Aminoacetaldehyde + H2O + Nicotinamide adenine dinucleotide → Glycine + 2 H+ + Nicotinamide adenine dinucleotide - reduced  (cytosol)
   Genes: WP_026617940.1

4. Metanesulfonate reductase  NADPH2, EC 1.8.2.2
   3 H2O + 3 Nicotinamide adenine dinucleotide phosphate + Methanethiol ⇌ 4 H+ + Methanesulfonate + 3 Nicotinamide adenine dinucleotide phosphate - reduced  (cytosol)

Genes: WP_026617940.1, WP_026612826.1